Peptidoglycan biosynthesis in Methylobrevis pamukkalensis

Class: Cell wall biogenesis. Proteins placed by automatic annotation (unreviewed entries).

Member: D-alanine--D-alanine ligase (EC 6.3.2.4). Genes: ddlB (A6302_01066, A0A1E3H5F6)
  2 D-alanine + ATP = D-alanyl-D-alanine + ADP + phosphate + H(+) [RHEA:11224]
Member: UDP-N-acetylmuramate dehydrogenase (EC 1.3.1.98). Genes: murB (A6302_01067, A0A1E3H5G6)
  UDP-N-acetyl-alpha-D-muramate + NADP(+) = UDP-N-acetyl-3-O-(1-carboxyvinyl)-alpha-D-glucosamine + NADPH + H(+) [RHEA:12248]
Member: glutamate racemase (EC 5.1.1.3). Genes: murI (A6302_02303, A0A1E3H244)
  L-glutamate = D-glutamate [RHEA:12813]
Member: UDP-N-acetylmuramoyl-L-alanine--D-glutamate ligase (EC 6.3.2.9). Genes: murD (A6302_01073, A0A1E3H5H3)
  UDP-N-acetyl-alpha-D-muramoyl-L-alanine + D-glutamate + ATP = UDP-N-acetyl-alpha-D-muramoyl-L-alanyl-D-glutamate + ADP + phosphate + H(+) [RHEA:16429]
Member: UDP-N-acetylglucosamine 1-carboxyvinyltransferase (EC 2.5.1.7). Genes: murA (A6302_03119, A0A1E3GZV7)
  phosphoenolpyruvate + UDP-N-acetyl-alpha-D-glucosamine = UDP-N-acetyl-3-O-(1-carboxyvinyl)-alpha-D-glucosamine + phosphate [RHEA:18681]
Member: peptidoglycan glycosyltransferase (EC 2.4.99.28). Genes: pbpF_3 (A6302_02883, A0A1E3H0H5), mrcA_1 (A6302_02897, A0A1E3H0V9), pbpG_1 (A6302_00431, A0A1E3H7E7), pbpF_2 (A6302_00164, A0A1E3H7V6)
  [GlcNAc-(1->4)-Mur2Ac(oyl-L-Ala-gamma-D-Glu-L-Lys-D-Ala-D-Ala)](n)-di-trans,octa-cis-undecaprenyl diphosphate + beta-D-GlcNAc-(1->4)-Mur2Ac(oyl-L-Ala-gamma-D-Glu-L-Lys-D-Ala-D-Ala)-di-trans,octa-cis-undecaprenyl diphosphate = [GlcNAc-(1->4)-Mur2Ac(oyl-L-Ala-gamma-D-Glu-L-Lys-D-Ala-D-Ala)](n+1)-di-trans,octa-cis-undecaprenyl diphosphate + di-trans,octa-cis-undecaprenyl diphosphate + H(+) [RHEA:23708]
Member: UDP-N-acetylmuramoyl-tripeptide--D-alanyl-D-alanine ligase (EC 6.3.2.10). Genes: murF (A6302_01075, A0A1E3H5G7)
  D-alanyl-D-alanine + UDP-N-acetyl-alpha-D-muramoyl-L-alanyl-gamma-D-glutamyl-meso-2,6-diaminopimelate + ATP = UDP-N-acetyl-alpha-D-muramoyl-L-alanyl-gamma-D-glutamyl-meso-2,6-diaminopimeloyl-D-alanyl-D-alanine + ADP + phosphate + H(+) [RHEA:28374]
Member: phospho-N-acetylmuramoyl-pentapeptide-transferase (EC 2.7.8.13). Genes: mraY (A6302_01074, A0A1E3H7S9)
  UDP-N-acetyl-alpha-D-muramoyl-L-alanyl-gamma-D-glutamyl-meso-2,6-diaminopimeloyl-D-alanyl-D-alanine + di-trans,octa-cis-undecaprenyl phosphate = di-trans,octa-cis-undecaprenyl diphospho-N-acetyl-alpha-D-muramoyl-L-alanyl-D-glutamyl-meso-2,6-diaminopimeloyl-D-alanyl-D-alanine + UMP [RHEA:28386]
Member: undecaprenyldiphospho-muramoylpentapeptide beta-N-acetylglucosaminyltransferase (EC 2.4.1.227). Genes: murG (A6302_01071, A0A1E3H5E2)
  di-trans,octa-cis-undecaprenyl diphospho-N-acetyl-alpha-D-muramoyl-L-alanyl-D-glutamyl-meso-2,6-diaminopimeloyl-D-alanyl-D-alanine + UDP-N-acetyl-alpha-D-glucosamine = di-trans,octa-cis-undecaprenyl diphospho-[N-acetyl-alpha-D-glucosaminyl-(1->4)]-N-acetyl-alpha-D-muramoyl-L-alanyl-D-glutamyl-meso-2,6-diaminopimeloyl-D-alanyl-D-alanine + UDP + H(+) [RHEA:31227]
Other members. Genes: A6302_04057 (A0A1E3GX66), A6302_03893 (A0A1E3GXM5), ybiS_2 (A6302_03374, A0A1E3GZ10), erfK_3 (A6302_02979, A0A1E3H2H6), erfK_2 (A6302_01958, A0A1E3H332), dacD (A6302_01869, A0A1E3H3C9), ybiS_1 (A6302_01540, A0A1E3H429), erfK_1 (A6302_00954, A0A1E3H5X4), A6302_00516 (A0A1E3H716), murJ (A6302_00401, A0A1E3H7B3), A6302_00003 (A0A1E3H855)
